Glyoxylate and dicarboxylate metabolism - Candidatus Beckwithbacteria bacterium GW2011_GWC1_49_16
KEGG pathway mib00630
Organism: Candidatus Beckwithbacteria bacterium GW2011_GWC1_49_16 (Prokaryotes > Bacteria > Bacteria incertae sedis > Bacteria candidate phyla)
Derived from the reference map by orthology, which does not show that the pathway is active here.
Class: Metabolism > Carbohydrate metabolism

[Reactions]
* Acetyl-CoA => Acetoacetyl-CoA. 2 Acetyl-CoA <=> CoA + Acetoacetyl-CoA (R00238, EC 2.3.1.9). Catalysed by acetyl-CoA C-acetyltransferase: UY43_C0001G1156.
* Glycine => L-Serine. 5,10-Methylenetetrahydrofolate + Glycine + H2O <=> Tetrahydrofolate + L-Serine (R00945, EC 2.1.2.1). Catalysed by glycine hydroxymethyltransferase: UY43_C0001G0350.
* Acetate => Acetyl-CoA. ATP + Acetate + CoA <=> AMP + Diphosphate + Acetyl-CoA (R00235, EC 6.2.1.1). Catalysed by acetyl-CoA synthetase: UY43_C0001G0518.
